Pathway: Amino sugar and nucleotide sugar metabolism - Bradyrhizobium sp. BTAi1
KEGG pathway bbt00520
Organism: Bradyrhizobium sp. BTAi1 (Prokaryotes > Bacteria > Alphaproteobacteria > Bradyrhizobium)
Derived from the reference map by orthology, which does not show that the pathway is active here.
Class: Metabolism > Glycan biosynthesis and metabolism

UDP-MurNAc biosynthesis, Fru-6P => UDP-MurNAc (module M00995, complete in this genome):
(1) D-Fructose 6-phosphate => D-Glucosamine 6-phosphate. L-Glutamine + D-Fructose 6-phosphate <=> L-Glutamate + D-Glucosamine 6-phosphate (R00768, EC 2.6.1.16). Catalysed by glutamine---fructose-6-phosphate transaminase (isomerizing): glmS (BBta_4166).
(2) D-Glucosamine 6-phosphate <=> alpha-D-Glucosamine 1-phosphate. alpha-D-Glucosamine 1-phosphate <=> D-Glucosamine 6-phosphate (R02060, EC 5.4.2.10). Catalysed by phosphoglucosamine mutase: glmM (BBta_1817).
(3) alpha-D-Glucosamine 1-phosphate => N-Acetyl-alpha-D-glucosamine 1-phosphate. Acetyl-CoA + alpha-D-Glucosamine 1-phosphate <=> CoA + N-Acetyl-alpha-D-glucosamine 1-phosphate (R05332, EC 2.3.1.157). Catalysed by bifunctional UDP-N-acetylglucosamine pyrophosphorylase / glucosamine-1-phosphate N-acetyltransferase: glmU (BBta_4168).
(4) N-Acetyl-alpha-D-glucosamine 1-phosphate => UDP-N-acetyl-alpha-D-glucosamine. UTP + N-Acetyl-alpha-D-glucosamine 1-phosphate <=> Diphosphate + UDP-N-acetyl-alpha-D-glucosamine (R00416, EC 2.7.7.23). Catalysed by bifunctional UDP-N-acetylglucosamine pyrophosphorylase / glucosamine-1-phosphate N-acetyltransferase: glmU.
(5) UDP-N-acetyl-alpha-D-glucosamine => UDP-N-acetyl-3-(1-carboxyvinyl)-D-glucosamine. Phosphoenolpyruvate + UDP-N-acetyl-alpha-D-glucosamine <=> UDP-N-acetyl-3-(1-carboxyvinyl)-D-glucosamine + Orthophosphate (R00660, EC 2.5.1.7). Catalysed by UDP-N-acetylglucosamine 1-carboxyvinyltransferase: murA (BBta_0011), murA (BBta_0895).
(6) UDP-N-acetyl-3-(1-carboxyvinyl)-D-glucosamine => UDP-N-acetylmuramate. UDP-N-acetylmuramate + NAD+ <=> UDP-N-acetyl-3-(1-carboxyvinyl)-D-glucosamine + NADH + H+ (R03191, EC 1.3.1.98). Catalysed by UDP-N-acetylmuramate dehydrogenase: murB (BBta_6170). Alternatively: UDP-N-acetylmuramate + NADP+ <=> UDP-N-acetyl-3-(1-carboxyvinyl)-D-glucosamine + NADPH + H+ (R03192, EC 1.3.1.98). Catalysed by UDP-N-acetylmuramate dehydrogenase: murB.

UDP-Glc biosynthesis, Glc => UDP-Glc (module M00549, complete in this genome):
(1) alpha-D-Glucose => alpha-D-Glucose 6-phosphate. ATP + alpha-D-Glucose <=> ADP + alpha-D-Glucose 6-phosphate (R01786, EC 2.7.1.2). Catalysed by glucokinase: glk (BBta_6478).
(2) alpha-D-Glucose 6-phosphate <=> D-Glucose 1-phosphate. D-Glucose 1-phosphate <=> alpha-D-Glucose 6-phosphate (R00959, EC 5.4.2.2). Catalysed by phosphoglucomutase: pgm (BBta_2244); phosphomannomutase / phosphoglucomutase: BBta_7350.
(3) D-Glucose 1-phosphate <=> UDP-glucose. UTP + D-Glucose 1-phosphate <=> Diphosphate + UDP-glucose (R00289, EC 2.7.7.9). Catalysed by UTP--glucose-1-phosphate uridylyltransferase: galU (BBta_6959).

GDP-Man biosynthesis, Fru-6P => GDP-Man (module M01000, complete in this genome):
(1) D-Fructose 6-phosphate <=> D-Mannose 6-phosphate. D-Mannose 6-phosphate <=> D-Fructose 6-phosphate (R00772, EC 5.3.1.8). Catalysed by mannose-1-phosphate guanylyltransferase / mannose-6-phosphate isomerase: manC (BBta_5620).
(2) D-Mannose 6-phosphate <=> D-Mannose 1-phosphate (R01818, EC 5.4.2.8). Catalysed by phosphomannomutase / phosphoglucomutase: BBta_7350.
(3) D-Mannose 1-phosphate <=> GDP-mannose. GTP + D-Mannose 1-phosphate <=> Diphosphate + GDP-mannose (R00885, EC 2.7.7.13). Catalysed by mannose-1-phosphate guanylyltransferase: BBta_5632; mannose-1-phosphate guanylyltransferase / mannose-6-phosphate isomerase: manC.

UDP-GlcA/GalA biosynthesis, UDP-Glc => UDP-GlcA => UDP-GalA (module M00999, complete in this genome):
(1) UDP-glucose => UDP-glucuronate. UDP-glucose + H2O + 2 NAD+ <=> UDP-glucuronate + 2 NADH + 2 H+ (R00286, EC 1.1.1.22). Catalysed by UDPglucose 6-dehydrogenase: rkpK (BBta_7353).
(2) UDP-glucuronate <=> UDP-D-galacturonate (R01385, EC 5.1.3.6). Catalysed by UDP-glucuronate 4-epimerase: BBta_5621.

UDP-MurNAc biosynthesis, anhMurNAc => UDP-MurNAc (module M00996, partly present):
(1) 1,6-Anhydro-N-acetyl-beta-muramate => N-Acetylmuramic acid 6-phosphate. ATP + 1,6-Anhydro-N-acetyl-beta-muramate + H2O <=> ADP + N-Acetylmuramic acid 6-phosphate (R12755, EC 2.7.1.170). Catalysed by anhydro-N-acetylmuramic acid kinase: BBta_3961.
(2) N-Acetylmuramic acid 6-phosphate => N-Acetylmuramate. Reaction R11785. No gene is listed for this step.
(3) N-Acetylmuramate => N-Acetylmuramic acid alpha-1-phosphate. N-Acetylmuramate + ATP <=> N-Acetylmuramic acid alpha-1-phosphate + ADP (R11024, EC 2.7.1.221). Catalysed by N-acetylmuramate 1-kinase: BBta_0086.
(4) N-Acetylmuramic acid alpha-1-phosphate => UDP-N-acetylmuramate. N-Acetylmuramic acid alpha-1-phosphate + UTP <=> UDP-N-acetylmuramate + Diphosphate (R11025, EC 2.7.7.99). Catalysed by N-acetyl-alpha-D-muramate 1-phosphate uridylyltransferase: BBta_0088.

Further reactions:
UDP-D-xylose <=> UDP-L-arabinose. UDP-L-arabinose <=> UDP-D-xylose (R01473, EC 5.1.3.5). Catalysed by UDP-arabinose 4-epimerase: exoB (BBta_1626).
UDP-glucose <=> UDP-alpha-D-galactose (R00291, EC 5.1.3.2). Catalysed by UDP-glucose 4-epimerase: galE (BBta_5674), BBta_2109.
N-Acetyl-D-glucosamine => N-Acetyl-alpha-D-glucosamine 1-phosphate. N-Acetyl-D-glucosamine + ATP <=> N-Acetyl-alpha-D-glucosamine 1-phosphate + ADP (R08968, EC 2.7.1.162, 2.7.1.-). Catalysed by N-acetylmuramate 1-kinase: BBta_0086.
Chitobiose => N-Acetyl-D-glucosamine. Chitobiose + H2O <=> 2 N-Acetyl-D-glucosamine (R00022, EC 3.2.1.52). Catalysed by beta-N-acetylhexosaminidase: BBta_4322, BBta_4420.
alpha-D-Glucose 6-phosphate <=> beta-D-Fructose 6-phosphate (R02740, EC 5.3.1.9). Catalysed by transaldolase / glucose-6-phosphate isomerase: BBta_6315.
alpha-D-Glucose 6-phosphate <=> D-Fructose 6-phosphate (R13199, EC 5.3.1.9). Catalysed by transaldolase / glucose-6-phosphate isomerase: BBta_6315.
D-Glucose 1-phosphate <=> ADP-glucose. ATP + D-Glucose 1-phosphate <=> Diphosphate + ADP-glucose (R00948, EC 2.7.7.27). Catalysed by glucose-1-phosphate adenylyltransferase: glgC (BBta_0922).
D-Glucose 1-phosphate <=> CDP-glucose. CTP + D-Glucose 1-phosphate <=> Diphosphate + CDP-glucose (R00956, EC 2.7.7.33). Catalysed by glucose-1-phosphate cytidylyltransferase: BBta_1052.
D-Mannose => D-Mannose 6-phosphate. Protein N(pi)-phospho-L-histidine + D-Mannose <=> Protein histidine + D-Mannose 6-phosphate (R02630, EC 2.7.1.191). Catalysed by mannose PTS system EIIA component: BBta_7371.
GDP-L-fucose <=> GDP-4-dehydro-6-deoxy-D-mannose. GDP-L-fucose + NADP+ <=> GDP-4-dehydro-6-deoxy-D-mannose + NADPH + H+ (R05692, EC 1.1.1.271). Catalysed by GDP-L-fucose synthase: fcl (BBta_5711).
D-Fructose => D-Fructose 6-phosphate. ATP + D-Fructose <=> ADP + D-Fructose 6-phosphate (R00760, EC 2.7.1.4). Catalysed by fructokinase: BBta_0921.

Other genes on the map:
BBta_5622: UDP-glucose/GDP-mannose dehydrogenase family protein [K02474; EC 1.1.1.136, 1.1.1.-]
gmd (BBta_5712): GDP-mannose 4,6-dehydratase (GDP-D-mannose dehydratase) [K01711; EC 4.2.1.47]
BBta_2827: putative Ferredoxin--NAD(+) reductase [K00523; EC 1.17.1.1]
BBta_7472: Ferredoxin [K00523; EC 1.17.1.1]

Modules complete in this genome:
UDP-Glc biosynthesis, Glc => UDP-Glc (M00549)
UDP-GlcNAc biosynthesis, prokaryotes, Fru-6P => UDP-GlcNAc (M00909)
UDP-MurNAc biosynthesis, Fru-6P => UDP-MurNAc (M00995)
UDP-GlcA/GalA biosynthesis, UDP-Glc => UDP-GlcA => UDP-GalA (M00999)
GDP-Man biosynthesis, Fru-6P => GDP-Man (M01000)
